# Protein homeostasis > ubiquitin-proteasome system > 26S proteasome > 19S regulatory particle > non-ATPase components > regulatory component RPN1

Organism: Lactuca sativa
Source: MapMan bin assignment (PLAZA 5.0)

Genes assigned to this bin (1):
- Lsat_1_v5_gn_6_65161

Identifier: 19.2.5.2.2.1
Parent bin: Protein homeostasis > ubiquitin-proteasome system > 26S proteasome > 19S regulatory particle > non-ATPase components
